Target: Cacng3
Organism: Mus musculus (translated from human by orthology)
Evidence: text mining, prediction, high-throughput screens or automatic expansion of pathway diagrams; not curated as such by hand
Identifier: Q9JJV5
Protein name: Voltage-dependent calcium channel gamma-3 subunit

Text-mined or predicted regulation:
- Transcription factors without a cited paper, each regulates transcription of Cacng3: Cebpa, Ctcf, Egr1, Esr1, Fos, Gata3, Prdm14, Sox2, Stat1, Tp53 [PAZAR, DoRothEA confidence D]; Myc [RegNetwork, TRED, DoRothEA confidence D]